Pathway: Inositol phosphate metabolism - Pseudomonas hygromyciniae
KEGG pathway phyg00562
Organism: Pseudomonas hygromyciniae (Prokaryotes > Bacteria > other Gammaproteobacteria > Pseudomonas)
Derived from the reference map by orthology, which does not show that the pathway is active here.
Only part of this genome's gene assignments is listed here.
Class: Metabolism > Carbohydrate metabolism

Reactions
  1D-myo-Inositol 3-phosphate => myo-Inositol. 1D-myo-Inositol 3-phosphate + H2O <=> myo-Inositol + Orthophosphate (R01187, EC 3.1.3.25). Catalysed by myo-inositol-1(or 4)-monophosphatase: JTY93_05080.
  Inositol 1-phosphate => myo-Inositol. Inositol 1-phosphate + H2O <=> myo-Inositol + Orthophosphate (R01185, EC 3.1.3.25). Catalysed by myo-inositol-1(or 4)-monophosphatase: JTY93_05080.
  myo-Inositol <=> 2,4,6/3,5-Pentahydroxycyclohexanone. myo-Inositol + NAD+ <=> 2,4,6/3,5-Pentahydroxycyclohexanone + NADH + H+ (R01183, EC 1.1.1.18). Catalysed by myo-inositol 2-dehydrogenase / D-chiro-inositol 1-dehydrogenase: JTY93_10130.
  2,4,6/3,5-Pentahydroxycyclohexanone <=> 3D-3,5/4-Trihydroxycyclohexane-1,2-dione. 2,4,6/3,5-Pentahydroxycyclohexanone <=> 3D-3,5/4-Trihydroxycyclohexane-1,2-dione + H2O (R02782, EC 4.2.1.44). Catalysed by inosose dehydratase: iolE (JTY93_10115).
  2-Deoxy-5-keto-D-gluconic acid => 2-Deoxy-5-keto-D-gluconic acid 6-phosphate. 2-Deoxy-5-keto-D-gluconic acid + ATP <=> 2-Deoxy-5-keto-D-gluconic acid 6-phosphate + ADP (R05661, EC 2.7.1.92). Catalysed by 5-dehydro-2-deoxygluconokinase: iolC (JTY93_10110).
  3-Oxopropanoate => Acetyl-CoA. 3-Oxopropanoate + CoA + NAD+ <=> Acetyl-CoA + CO2 + NADH + H+ (R00705, EC 1.2.1.18, 1.2.1.27). Catalysed by malonate-semialdehyde dehydrogenase (acetylating) / methylmalonate-semialdehyde dehydrogenase: JTY93_03170.
  3-Oxopropanoate => Acetyl-CoA. 3-Oxopropanoate + CoA + NADP+ <=> Acetyl-CoA + CO2 + NADPH + H+ (R00706, EC 1.2.1.18). Catalysed by malonate-semialdehyde dehydrogenase (acetylating) / methylmalonate-semialdehyde dehydrogenase: JTY93_03170.
  Glycerone phosphate => D-Glyceraldehyde 3-phosphate. D-Glyceraldehyde 3-phosphate <=> Glycerone phosphate (R01015, EC 5.3.1.1). Catalysed by triosephosphate isomerase (TIM): JTY93_03650.
  myo-Inositol 4-phosphate => myo-Inositol. myo-Inositol 4-phosphate + H2O <=> myo-Inositol + Orthophosphate (R01186, EC 3.1.3.25). Catalysed by myo-inositol-1(or 4)-monophosphatase: JTY93_05080.
  1D-chiro-Inositol <=> 1-Keto-D-chiro-inositol. 1D-chiro-Inositol + NAD+ <=> 1-Keto-D-chiro-inositol + NADH + H+ (R09951, EC 1.1.1.369). Catalysed by myo-inositol 2-dehydrogenase / D-chiro-inositol 1-dehydrogenase: JTY93_10130.
